Molybdopterin biosynthesis in Lysinibacillus composti

Class: Cofactor biosynthesis. Proteins placed by automatic annotation (unreviewed entries).

Member: molybdopterin molybdotransferase (EC 2.10.1.1). Genes: EBB45_03845 (A0A3N9UI58)
  adenylyl-molybdopterin + molybdate = Mo-molybdopterin + AMP + H(+) [RHEA:35047]
Member: GTP 3',8-cyclase (EC 4.1.99.22). Genes: moaA (EBB45_03870, A0A3N9UI91)
  GTP + AH2 + S-adenosyl-L-methionine = (8S)-3',8-cyclo-7,8-dihydroguanosine 5'-triphosphate + 5'-deoxyadenosine + L-methionine + A + H(+) [RHEA:49576]
Member: cyclic pyranopterin monophosphate synthase (EC 4.6.1.17). Genes: moaC (EBB45_03865, A0A3N9UI26)
  (8S)-3',8-cyclo-7,8-dihydroguanosine 5'-triphosphate = cyclic pyranopterin phosphate + diphosphate [RHEA:49580]
Other members. Genes: EBB45_03855 (A0A3N9UIB6), moaD (EBB45_03830, A0A3N9UV29)
